Organism: Candidatus Saccharimonadaceae bacterium ML1, genome GCA_030253535.1 (Other_Bacteria); 1 of 10 orthologous groups of one pathway present.

- MetK, S-adenosylmethionine synthetase (COG0192; EC 2.5.1.6): SEML1_0841 (WIO46437.1, 351 aa)
  L-methionine + ATP + H2O = S-adenosyl-L-methionine + phosphate + diphosphate
Not found in this genome: ThrA (COG0460), MetA (COG1897), MetC (COG0626), MET2 (COG2021), MET17 (COG2873), MetE (COG0620), MetH1 (COG0646), MetH2 (COG1410), MetK2 (COG1812)

Pathway or system: Methionine biosynthesis.
